Glucosinolate biosynthesis in Polaribacter sp. MED152
Subsystem of Path2Models BMID000000142142, a genome-scale metabolic model of Polaribacter sp. MED152. It holds 3 reactions and 2 genes.
The model assigns no subsystems; reactions are grouped by the KEGG pathway of their KEGG reaction, so a group may be only a fragment of its pathway. Arrows are two-way because the pipeline did not curate directions.

- 3-methyl-2-oxobutanoate + L-glutamate <-> L-valine zwitterion + 2-oxoglutarate in the intracellular. L-Valine:2-oxoglutarate aminotransferase (EC 2.6.1.42, 2.6.1.6), encoded by MED152_00220 or MED152_12009. KEGG R01214.
- 2-oxoglutarate + L-isoleucine zwitterion <-> (S)-3-methyl-2-oxovalerate + L-glutamate in the intracellular. L-Isoleucine:2-oxoglutarate aminotransferase (EC 2.6.1.42, 2.6.1.67), encoded by MED152_00220 or MED152_12009. KEGG R02199.
- 4-methyl-2-oxopentanoate + L-glutamate <-> L-leucine zwitterion + 2-oxoglutarate in the intracellular. L-Leucine:2-oxoglutarate aminotransferase (EC 2.6.1.42, 2.6.1.6, 2.6.1.67), encoded by MED152_00220 or MED152_12009. KEGG R01090.